Organism: Oleomonas cavernae. Proteins placed by automatic annotation (unreviewed entries).

Sub-pathway: betaine from betaine aldehyde
Step 1 of 1: betaine-aldehyde dehydrogenase (EC 1.2.1.8); choline dehydrogenase (EC 1.1.99.1). Genes: betA (D3874_19970, A0A418WG38)
  betaine aldehyde + NAD(+) + H2O = glycine betaine + NADH + 2 H(+) [RHEA:15305]
  choline + A = betaine aldehyde + AH2 [RHEA:17433]

Pathway: betaine biosynthesis via choline pathway (amine and polyamine biosynthesis) in Oleomonas cavernae.
